UMP biosynthesis via salvage pathway in Thalassiosira pseudonana

Class: Pyrimidine metabolism. Proteins placed by automatic annotation (unreviewed entries).

Other members. Genes: THAPSDRAFT_41166 (B8C4B7)
